Pathway: Pentose and glucuronate interconversions - Hoskinsella hominis
KEGG pathway ehn00040
Organism: Hoskinsella hominis (Prokaryotes > Bacteria > other Bacillota > Hoskinsella)
Genes are placed on KEGG's reference pathway by orthology. The organism may not use every step.
Class: Metabolism > Carbohydrate metabolism

Reactions:
  D-Glucose 1-phosphate => UDP-glucose. UTP + D-Glucose 1-phosphate <=> Diphosphate + UDP-glucose (R00289, EC 2.7.7.9). Catalysed by UTP--glucose-1-phosphate uridylyltransferase: galU (H9Q80_01770).
  D-Mannonate <=> 2-Dehydro-3-deoxy-D-gluconate. D-Mannonate <=> 2-Dehydro-3-deoxy-D-gluconate + H2O (R05606, EC 4.2.1.8). Catalysed by mannonate dehydratase: uxuA (H9Q80_04900).
  L-Xylulose <=> L-Xylulose 1-phosphate. ATP + L-Xylulose <=> ADP + L-Xylulose 1-phosphate (R01902, EC 2.7.1.5). Catalysed by rhamnulokinase: rhaB (H9Q80_10245).
  L-Xylulose 1-phosphate <=> Glycerone phosphate + Glycolaldehyde (R01785, EC 4.1.2.19). Catalysed by rhamnulose-1-phosphate aldolase: rhaD (H9Q80_07770), rhaD (H9Q80_10255).
  2-Dehydro-3-deoxy-D-gluconate <=> (4S)-4,6-Dihydroxy-2,5-dioxohexanoate. 2-Dehydro-3-deoxy-D-gluconate + NAD+ <=> (4S)-4,6-Dihydroxy-2,5-dioxohexanoate + NADH + H+ (R01542, EC 1.1.1.127). Catalysed by 2-dehydro-3-deoxy-D-gluconate 5-dehydrogenase: H9Q80_12590.
  D-Ribulose 5-phosphate <=> D-Xylulose 5-phosphate (R01529, EC 5.1.3.1). Catalysed by ribulose-phosphate 3-epimerase: rpe (H9Q80_12145).
  L-Ribulose 5-phosphate <=> L-Xylulose 5-phosphate (R03244, EC 5.1.3.22). Catalysed by L-ribulose-5-phosphate 3-epimerase: H9Q80_05045.
  L-Ribulose 5-phosphate <=> D-Xylulose 5-phosphate (R05850, EC 5.1.3.4). Catalysed by L-ribulose-5-phosphate 4-epimerase: araD (H9Q80_05050), araD (H9Q80_07795).
